Alternate Carbon Metabolism in Buchnera aphidicola str Sg Schizaphis graminum
Subsystem of EMBL GEMs Buchnera aphidicola str Sg Schizaphis graminum, a genome-scale metabolic model of Buchnera aphidicola str Sg Schizaphis graminum. It holds 35 reactions and 8 genes.
The model file names no subsystems; reactions are grouped by the subsystem or pathway that their identifiers have in BiGG, VMH, KEGG or MetaCyc, so a group may be only a fragment of its pathway.

reaction | equation | compartment | EC | gene rule | PMID
S-Propane-1,2-diol facilitated transport | (S)-Propane-1,2-diol [extracellular space] ⇌ (S)-Propane-1,2-diol [cytosol] | several | - | WP_011053818.1 | -
Propanediol dehydratase | (S)-Propane-1,2-diol → H2O + Propanal | cytosol | 4.2.1.28 | - | -
5-dehydro-D-gluconate reductase | 5-Dehydro-D-gluconate + H+ + Nicotinamide adenine dinucleotide phosphate - reduced ⇌ D-Gluconate + Nicotinamide adenine dinucleotide phosphate | cytosol | 1.1.1.69 | - | -
Gluconokinase | ATP + D-Gluconate → 6-Phospho-D-gluconate + ADP + H+ | cytosol | 2.7.1.12 | - | -
N-acetyl-D-galactosamine 1-phosphatase (periplasm) | N-Acetyl-D-galactosamine 1-phosphate + H2O → N-Acetyl-D-galactosamine + Phosphate | periplasm | 3.1.3.10 | - | -
Aldehyde dehydrogenase (phenylacetaldehyde, NAD) | H2O + Nicotinamide adenine dinucleotide + Phenylacetaldehyde ⇌ 2 H+ + Nicotinamide adenine dinucleotide - reduced + Phenylacetic acid | cytosol | 1.2.1.5 | - | -
L-fucose isomerase | D Arabinose ⇌ D-Ribulose | cytosol | 5.3.1.3 | WP_011053926.1 | -
Diacetylchitobiose-6-phosphate hydrolase | Diacetylchitobiose-6-phosphate + H2O → N-Acetyl-D-glucosamine + N-Acetyl-D-glucosamine 6-phosphate | cytosol | - | - | -
Dihydroxyacetone phosphotransferase | Dihydroxyacetone + Phosphoenolpyruvate → Dihydroxyacetone phosphate + Pyruvate | cytosol | 2.7.1.121 | - | -
Tagatose-bisphosphate aldolase | D-Tagatose 1,6-biphosphate ⇌ Dihydroxyacetone phosphate + Glyceraldehyde 3-phosphate | cytosol | 4.1.2.40 | - | -
Deoxyribokinase | ATP + Deoxyribose → 2-Deoxy-D-ribose 5-phosphate + ADP + H+ | cytosol | 2.7.1.15 | - | -
Deoxyribose-phosphate aldolase | 2-Deoxy-D-ribose 5-phosphate → Acetaldehyde + Glyceraldehyde 3-phosphate | cytosol | 4.1.2.4 | - | -
Phosphopentomutase 2 (deoxyribose) | 2-Deoxy-D-ribose 1-phosphate ⇌ 2-Deoxy-D-ribose 5-phosphate | cytosol | 5.4.2.7 | WP_011054031.1 | -
D(-)-tartrate dehydratase | D-tartrate → H2O + Oxaloacetate | cytosol | 4.2.1.81 | WP_011053920.1 | -
Glycerol-2-phosphate phosphatase | Glycerol 2-phosphate + H2O → Glycerol + Phosphate | cytosol | 3.1.3.19 | WP_011053799.1 | -
Aldose-1-epimerase | Beta D-Galactose → D-Galactose | periplasm | 5.1.3.3 | - | -
Galactitol-1-phosphate dehydrogenase | Galactitol 1-phosphate + Nicotinamide adenine dinucleotide ⇌ H+ + Nicotinamide adenine dinucleotide - reduced + D-Tagatose 6-phosphate | cytosol | 1.1.1.251, 1.1.1. | - | -
Phosphofructokinase | ATP + D-Tagatose 6-phosphate → ADP + H+ + D-Tagatose 1,6-biphosphate | cytosol | 2.7.1.56 | WP_011053817.1 | -
L-gulonate reductase | 2 Nicotinamide adenine dinucleotide + L-gulonate → D-Fructuronate + 2 Nicotinamide adenine dinucleotide - reduced | cytosol | 1.1.1.380 | - | -
Mannitol-1-phosphate 5-dehydrogenase | D-Mannitol 1-phosphate + Nicotinamide adenine dinucleotide ⇌ D-Fructose 6-phosphate + H+ + Nicotinamide adenine dinucleotide - reduced | cytosol | 1.1.1.17 | WP_011054055.1 | -
Pyruvate synthase | 2-Oxobutanoate + Coenzyme A + Ferredoxin (oxidized form 4:2) ⇌ CO2 + H+ + Propanoyl-CoA + Ferredoxin (reduced form 4:2) | cytosol | - | - | -
Phosphate acetyltransferase | Phosphate + Propanoyl-CoA → Coenzyme A + Propanoyl phosphate | cytosol | 2.3.1.8 | WP_011053704.1 | -
Propionate kinase | ADP + Propanoyl phosphate ⇌ ATP + Propionate (n-C3:0) | cytosol | 2.7.2.15 | - | -
Acetate-CoA ligase (ADP-forming) | ATP + Coenzyme A + Propionate (n-C3:0) → ADP + Phosphate + Propanoyl-CoA | cytosol | 6.2.1.13 | - | -
Phosphopentomutase | Alpha-D-Ribose 1-phosphate ⇌ Alpha-D-Ribose 5-phosphate | cytosol | 5.4.2, 5.4.2.2, 5.4.2.7 | WP_011054031.1 | -
Ribose 5-phosphate phosphatase | H2O + Alpha-D-Ribose 5-phosphate → Phosphate + D-Ribose | periplasm | - | - | -
Ribokinase | ATP + D-Ribose → ADP + H+ + Alpha-D-Ribose 5-phosphate | cytosol | 2.7.1.15 | - | -
Sucrose hydrolyzing enzyme | H2O + Sucrose → D-Fructose + D-Glucose | cytosol | 3.2.1.48 | - | -
Hexokinase (D-fructose:ATP) | ATP + D-Fructose → ADP + D-Fructose 6-phosphate + H+ | cytosol | 2.7.1.4 | - | -
Alpha,alpha-trehalase (periplasm) | H2O + Trehalose → 2 D-Glucose | periplasm | 3.2.1.28 | - | -
UDP-N-acetyl-D-glucosamine pyrophosphohydrolase (periplasm) | H2O + UDP-N-acetyl-D-glucosamine → N-Acetyl-D-glucosamine 1-phosphate + 2 H+ + UMP | periplasm | 3.6.1.45 | - | -
UDPgalactose pyrophosphohydrolase | H2O + UDPgalactose → Alpha-D-Galactose 1-phosphate + 2 H+ + UMP | periplasm | 3.6.1.45 | - | -
UDPglucose pyrophosphohydrolase | H2O + UDPglucose → D-Glucose 1-phosphate + 2 H+ + UMP | periplasm | 3.6.1.9 | - | -
UDP-D-glucuronate pyrophosphohydrolase (periplasm) | H2O + UDP-D-glucuronate → D-Glucuronate 1-phosphate + 2 H+ + UMP | periplasm | - | - | -
Glucuronate 1-phosphate phosphatase (periplasm) | D-Glucuronate 1-phosphate + H2O → D-Glucuronate + Phosphate | periplasm | - | - | -

Genes: WP_011053818.1, WP_011053926.1, WP_011053920.1, WP_011053799.1, WP_011054055.1, WP_011053817.1, WP_011054031.1, WP_011053704.1